AGORA2 Fulvimarina pelagi HTCC2506: Arginine and proline metabolism
Organism: Fulvimarina pelagi HTCC2506
27 reactions and 30 genes.

1. 1-Pyrroline-4-hydroxy-2-carboxylate aminohydrolase (decyclizing) (1P4H2CBXLAH), EC 3.5.4.22
   1-Pyrroline-4-hydroxy-2-carboxylate + H2O + H+ ⇌ 2,5-Dioxopentanoate + Ammonium  (cytosol)
   Genes: FP2506_RS00395
   MetaNetX MNXR93752

2. trans-4-Hydroxy-L-proline 2-epimerase (4HPROI), EC 5.1.1.8
   trans-4-hydroxy-L-proline ⇌ cis-4-Hydroxy-D-proline  (cytosol)
   Genes: FP2506_RS00385
   MetaNetX MNXR85052

3. 5-deoxyadenosine nuclosidase (5DOAN)
   5-Deoxyadenosine + H2O → 5-deoxyribose + Adenine  (cytosol)

4. acetylornithine transaminase (ACOTA), EC 2.6.1.11
   N(2)-acetyl-L-ornithine + 2-Oxoglutarate ⇌ 2-acetamido-5-oxopentanoate + L-glutamate  (cytosol)
   Genes: FP2506_RS05085 or FP2506_RS11680
   MetaNetX MNXR30610

5. glutamate 5-kinase (GLU5K), EC 2.7.2.11
   ATP + L-glutamate → ADP + L-Glutamate 5-phosphate  (cytosol)
   Genes: FP2506_RS16665
   MetaNetX MNXR32778

6. Glutamate-5-semialdehyde dehydrogenase, reversible (G5SDr), EC 1.2.1.41
   L-Glutamate 5-phosphate + H+ + NADPH ⇌ L-Glutamate 5-semialdehyde + NADP+ + phosphate  (cytosol)
   Genes: FP2506_RS16675
   MetaNetX MNXR2454

7. ornithine transacetylase (ORNTAC), EC 2.3.1.35
   N(2)-acetyl-L-ornithine + L-glutamate ⇌ N-acetyl-L-glutamate(2-) + Ornithine  (cytosol)
   Genes: FP2506_RS04390
   MetaNetX MNXR32051

8. acetylglutamate kinase (ACGK), EC 2.7.2.8
   N-acetyl-L-glutamate(2-) + ATP → N-acetyl-L-gamma-glutamyl phosphate(3-) + ADP  (cytosol)
   Genes: FP2506_RS13700 or FP2506_RS06305
   MetaNetX MNXR382

9. ornithine cyclodeaminase (ORNCD), EC 4.3.1.12
   Ornithine → Ammonium + L-proline  (cytosol)
   Genes: FP2506_RS02145 or FP2506_RS13350
   MetaNetX MNXR83536

10. L-ProlineNADP+ 5-oxidoreductase (P5CRyr), EC 1.5.1.2
   NADP+ + L-proline ⇌ 1-Pyrroline-5-carboxylate + 2 H+ + NADPH  (cytosol)
   Genes: FP2506_RS02485 or FP2506_RS14565
   MetaNetX MNXR7299

11. L-ProlineNAD+ 5-Oxidoreductase (PRO1x), EC 1.5.1.2, 1.5.99.8
   NAD+ + L-proline → 1-Pyrroline-5-carboxylate + 2 H+ + NADH  (cytosol)
   Genes: FP2506_RS14565 or FP2506_RS02485
   Rhea 14108; KEGG R01248; MetaNetX MNXR102303

12. Proline Dehydrogenase (PROD2), EC 1.5.-.-, 1.5.99.8
   FAD + L-proline → 1-Pyrroline-5-carboxylate + FADH2 + H+  (cytosol)
   Genes: FP2506_RS03805
   KEGG R10507; MetaNetX MNXR103187

13. ornithine transaminase (ORNTA), EC 2.6.1.13
   2-Oxoglutarate + Ornithine → L-Glutamate 5-semialdehyde + L-glutamate  (cytosol)
   Genes: FP2506_RS11680
   MetaNetX MNXR32050

14. agmatinase (AGMT), EC 3.5.3.11
   agmatinium(2+) + H2O → Putrescine + Urea  (cytosol)
   Genes: FP2506_RS17220
   MetaNetX MNXR558

15. urease (UREA), EC 3.5.1.5
   H2O + 2 H+ + Urea → CO2 + 2 Ammonium  (cytosol)
   Genes: (FP2506_RS03870 and FP2506_RS02140 and FP2506_RS14045) or (FP2506_RS14030 and FP2506_RS14020 and FP2506_RS02135 and FP2506_RS14025)
   MetaNetX MNXR84402

16. amidase (AMID), EC 3.5.1.4
   4-Guanidinobutanamide + H2O → 4-Guanidinobutanoate + Ammonium  (cytosol)
   Genes: FP2506_RS15750 or FP2506_RS15815
   MetaNetX MNXR81677

17. amidase (AMID2), EC 3.5.1.4
   H2O + 2-Phenylacetamide → Ammonium + phenylacetate  (cytosol)
   Genes: FP2506_RS15815 or FP2506_RS15750
   MetaNetX MNXR81678

18. amidase (AMID4), EC 3.5.1.4
   Acetamide + H2O → Acetate + Ammonium  (cytosol)
   Genes: FP2506_RS15750 or FP2506_RS15815
   MetaNetX MNXR81680

19. amidase (AMID5), EC 3.5.1.4
   Acrylamide + H2O → acrylate + Ammonium  (cytosol)
   Genes: FP2506_RS15815 or FP2506_RS15750
   MetaNetX MNXR81681

20. Arginine deiminase (ARGDA), EC 3.5.3.6
   L-arginine + H2O → L-citrulline + Ammonium  (cytosol)
   MetaNetX MNXR81722

21. Carbamate kinase (CBMKr), EC 2.7.2.2
   ATP + CO2 + Ammonium ⇌ ADP + Carbamoyl phosphate + 2 H+  (cytosol)
   MetaNetX MNXR81878

22. L-Erythro-4-Hydroxyglutamate:2-Oxoglutarate Aminotransferase (EHGLAT), EC 2.6.1.1
   2-Oxoglutarate + erythro-4-hydroxy-L-glutamate(1-) → 4-hydroxy-2-oxoglutarate(2-) + L-glutamate  (cytosol)
   Genes: FP2506_RS02595 or FP2506_RS05005 or FP2506_RS08745
   MetaNetX MNXR33771

23. 2-dehydro-3-deoxy-phosphogluconate aldolase (DDPGA), EC 4.1.2.14
   4-hydroxy-2-oxoglutarate(2-) ⇌ glyoxylate + Pyruvate  (cytosol)
   Genes: FP2506_RS06365 and FP2506_RS06365
   MetaNetX MNXR1487

24. methylthioadenosine nucleosidase (MTAN), EC 3.2.2.16
   5-Methylthioadenosine + H2O → 5-Methylthio-D-ribose + Adenine  (cytosol)
   Genes: FP2506_RS11330 and FP2506_RS11330
   MetaNetX MNXR3638

25. 5-methylthioribose kinase (MTRK), EC 2.7.1.100
   5-Methylthio-D-ribose + ATP → 5-Methylthio-5-deoxy-D-ribose 1-phosphate + ADP + H+  (cytosol)
   Genes: FP2506_RS06195
   MetaNetX MNXR3651

26. Proline dehydrogenase (trans-4-Hydroxy-L-proline) (PROD3), EC 1.5.99.8
   trans-4-hydroxy-L-proline + FAD ⇌ L-1-Pyrroline-3-hydroxy-5-carboxylate + FADH2 + H+  (cytosol)
   Genes: FP2506_RS03805
   MetaNetX MNXR85051

27. Succinylornithine transaminase (SOTA), EC 2.6.1.81
   2-Oxoglutarate + N2-Succinyl-L-ornithine → L-glutamate + N2-Succinyl-L-glutamate 5-semialdehyde  (cytosol)
   Genes: FP2506_RS11680
   MetaNetX MNXR32423

Genes: FP2506_RS00395, FP2506_RS00385, FP2506_RS13700, FP2506_RS06305, FP2506_RS05085, FP2506_RS11680, FP2506_RS17220, FP2506_RS15750, FP2506_RS15815, FP2506_RS06365, FP2506_RS02595, FP2506_RS05005, FP2506_RS08745, FP2506_RS16675, FP2506_RS16665, FP2506_RS11330, FP2506_RS06195, FP2506_RS02145, FP2506_RS13350, FP2506_RS04390, FP2506_RS02485, FP2506_RS14565, FP2506_RS03805, FP2506_RS03870, FP2506_RS02140, FP2506_RS14045, FP2506_RS14030, FP2506_RS14020, FP2506_RS02135, FP2506_RS14025